Pathway: Valine, leucine and isoleucine biosynthesis - Nodularia spumigena
KEGG pathway nsp00290
Organism: Nodularia spumigena (Prokaryotes > Bacteria > Cyanobacteriota > Nodularia)
The steps and any description are KEGG's general ones. This genome's genes are matched to them by orthology.
Class: Metabolism > Amino acid metabolism

Valine/isoleucine biosynthesis, pyruvate => valine / 2-oxobutanoate => isoleucine (module M00019, partly present):
(1) Pyruvate => (S)-2-Acetolactate. (S)-2-Acetolactate + CO2 <=> 2 Pyruvate (R00226, EC 2.2.1.6). Catalysed by acetolactate synthase I/II/III large subunit: ilvB (BMF81_00125), ilvB_2 (BMF81_03039).
(2) (S)-2-Acetolactate <=> 3-Hydroxy-3-methyl-2-oxobutanoic acid (R05071, EC 1.1.1.86). Catalysed by ketol-acid reductoisomerase: ilvC (BMF81_00654).
(3) 3-Hydroxy-3-methyl-2-oxobutanoic acid <=> (R)-2,3-Dihydroxy-3-methylbutanoate. (R)-2,3-Dihydroxy-3-methylbutanoate + NADP+ <=> 3-Hydroxy-3-methyl-2-oxobutanoic acid + NADPH + H+ (R04440, EC 1.1.1.86). Catalysed by ketol-acid reductoisomerase: ilvC.
Alternative to steps 2-3: (S)-2-Acetolactate => (R)-2,3-Dihydroxy-3-methylbutanoate. (R)-2,3-Dihydroxy-3-methylbutanoate + NADP+ <=> (S)-2-Acetolactate + NADPH + H+ (R04439, EC 1.1.1.86). Catalysed by ketol-acid reductoisomerase: ilvC.
(4) (R)-2,3-Dihydroxy-3-methylbutanoate => 3-Methyl-2-oxobutanoic acid. (R)-2,3-Dihydroxy-3-methylbutanoate <=> 3-Methyl-2-oxobutanoic acid + H2O (R04441, EC 4.2.1.9). Catalysed by dihydroxy-acid dehydratase: ilvD (BMF81_03593).
(5) 3-Methyl-2-oxobutanoic acid => L-Valine. Reaction R01214. No gene is listed for this step.
(6) New starting compound: 2-Oxobutanoate => (S)-2-Aceto-2-hydroxybutanoate. Pyruvate + 2-Oxobutanoate <=> (S)-2-Aceto-2-hydroxybutanoate + CO2 (R08648, EC 2.2.1.6). Catalysed by acetolactate synthase I/II/III large subunit: ilvB, ilvB_2.
(7) (S)-2-Aceto-2-hydroxybutanoate <=> (R)-3-Hydroxy-3-methyl-2-oxopentanoate (R05069, EC 1.1.1.86). Catalysed by ketol-acid reductoisomerase: ilvC.
(8) (R)-3-Hydroxy-3-methyl-2-oxopentanoate <=> (R)-2,3-Dihydroxy-3-methylpentanoate. (R)-2,3-Dihydroxy-3-methylpentanoate + NADP+ <=> (R)-3-Hydroxy-3-methyl-2-oxopentanoate + NADPH + H+ (R05068, EC 1.1.1.86). Catalysed by ketol-acid reductoisomerase: ilvC.
(9) (R)-2,3-Dihydroxy-3-methylpentanoate => (S)-3-Methyl-2-oxopentanoic acid. (R)-2,3-Dihydroxy-3-methylpentanoate <=> (S)-3-Methyl-2-oxopentanoic acid + H2O (R05070, EC 4.2.1.9). Catalysed by dihydroxy-acid dehydratase: ilvD.
(10) (S)-3-Methyl-2-oxopentanoic acid => L-Isoleucine. Reaction R02199. No gene is listed for this step.

Further reactions:
L-Threonine => 2-Oxobutanoate. L-Threonine <=> 2-Oxobutanoate + Ammonia (R00996, EC 4.3.1.19). Catalysed by threonine dehydratase: ilvA (BMF81_00553).
3-Methyl-2-oxobutanoic acid + Acetyl-CoA => alpha-Isopropylmalate. alpha-Isopropylmalate + CoA <=> Acetyl-CoA + 3-Methyl-2-oxobutanoic acid + H2O (R01213, EC 2.3.3.13). Catalysed by 2-isopropylmalate synthase: leuA_2 (BMF81_04581), leuA (BMF81_02825).
3-Methyl-2-oxobutanoic acid <=> L-Valine. L-Valine + Pyruvate <=> 3-Methyl-2-oxobutanoic acid + L-Alanine (R01215, EC 2.6.1.66). Catalysed by valine--pyruvate aminotransferase: avtA (BMF81_01261).
